Pentose phosphate pathway in Oxyruncus cristatus

Class: Carbohydrate degradation. Proteins placed by automatic annotation (unreviewed entries).

Sub-pathway: D-ribose 5-phosphate from D-ribulose 5-phosphate (non-oxidative stage)
Step 1 of 1: ribose-5-phosphate isomerase (EC 5.3.1.6). Genes: Rpia (OXYCRI_R11290, A0A7L0ZKD2)
  aldehydo-D-ribose 5-phosphate = D-ribulose 5-phosphate [RHEA:14657]

Sub-pathway: D-glyceraldehyde 3-phosphate and beta-D-fructose 6-phosphate from D-ribose 5-phosphate and D-xylulose 5-phosphate (non-oxidative stage)
Step 2 of 3: transaldolase (EC 2.2.1.2). Genes: Taldo1 (OXYCRI_R02133, A0A7L1AC53)
  D-sedoheptulose 7-phosphate + D-glyceraldehyde 3-phosphate = D-erythrose 4-phosphate + beta-D-fructose 6-phosphate [RHEA:17053]

Sub-pathway: D-ribulose 5-phosphate from D-glucose 6-phosphate (oxidative stage)
Step 3 of 3: phosphogluconate dehydrogenase (NADP(+)-dependent, decarboxylating) (EC 1.1.1.44). Genes: Pgd (OXYCRI_R14078, A0A7L0ZL67)
  6-phospho-D-gluconate + NADP(+) = D-ribulose 5-phosphate + CO2 + NADPH [RHEA:10116]

Not placed at a step:
Other members. Genes: H6pd (OXYCRI_R09825, A0A7L0ZN42)
